A KEGG organism pathway
Organism: Bradyrhizobium ottawaense (Prokaryotes > Bacteria > Alphaproteobacteria > Bradyrhizobium)
Genes are placed on KEGG's reference pathway by orthology. The organism may not use every step.

[Reaction sequence 1]
1. Uroporphyrinogen III => Precorrin 2. 2 S-Adenosyl-L-methionine + Uroporphyrinogen III <=> 2 S-Adenosyl-L-homocysteine + Precorrin 2 (R03194, EC 2.1.1.107). Catalysed by uroporphyrin-III C-methyltransferase / precorrin-2 dehydrogenase / sirohydrochlorin ferrochelatase: cysG (CIT37_06090); uroporphyrin-III C-methyltransferase: cobA (CIT37_37195).
2. Precorrin 2 => Precorrin 3A. S-Adenosyl-L-methionine + Precorrin 2 <=> S-Adenosyl-L-homocysteine + Precorrin 3A + H+ (R03948, EC 2.1.1.130). Catalysed by precorrin-2/cobalt-factor-2 C20-methyltransferase: CIT37_37230.
3. Precorrin 3A => Precorrin 3B. Precorrin 3A + Oxygen + NADH + H+ <=> Precorrin 3B + NAD+ + H2O (R05217, EC 1.14.13.83). Catalysed by precorrin-3B synthase: cobG (CIT37_37240).
4. Precorrin 3B => Precorrin 4. S-Adenosyl-L-methionine + Precorrin 3B <=> S-Adenosyl-L-homocysteine + Precorrin 4 (R05180, EC 2.1.1.131). Catalysed by precorrin-3B C17-methyltransferase / cobalt-factor III methyltransferase: cobJ (CIT37_37225).
5. Precorrin 4 => Precorrin 5. S-Adenosyl-L-methionine + Precorrin 4 <=> S-Adenosyl-L-homocysteine + Precorrin 5 (R05181, EC 2.1.1.133). Catalysed by precorrin-4/cobalt-precorrin-4 C11-methyltransferase: cobM (CIT37_37205).
6. Precorrin 5 => Precorrin 6X. Precorrin 6X + Acetate + S-Adenosyl-L-homocysteine <=> Precorrin 5 + S-Adenosyl-L-methionine + H2O (R05219, EC 2.1.1.152). Catalysed by precorrin-6A synthase: cobF (CIT37_37185).
7. Precorrin 6X => Precorrin 6Y. Precorrin 6Y + NADP+ <=> Precorrin 6X + NADPH + H+ (R05150, EC 1.3.1.54). Catalysed by precorrin-6A/cobalt-precorrin-6A reductase: CIT37_37220.
8. Precorrin 6Y => Precorrin 8X. 2 S-Adenosyl-L-methionine + Precorrin 6Y <=> 2 S-Adenosyl-L-homocysteine + Precorrin 8X + CO2 (R05149, EC 2.1.1.132). Catalysed by precorrin-6B C5,15-methyltransferase / cobalt-precorrin-6B C5,C15-methyltransferase: cbiT (CIT37_37215).
9. Precorrin 8X <=> Hydrogenobyrinate (R05177, EC 5.4.99.61). Catalysed by precorrin-8X/cobalt-precorrin-8 methylmutase: CIT37_37235.
10. Hydrogenobyrinate => Hydrogenobyrinate a,c diamide. Hydrogenobyrinate + 2 L-Glutamine + 2 ATP + 2 H2O <=> Hydrogenobyrinate a,c diamide + 2 Orthophosphate + 2 L-Glutamate + 2 ADP (R05224, EC 6.3.5.9). Catalysed by cobyrinic acid a,c-diamide synthase: CIT37_37200.
11. Hydrogenobyrinate a,c diamide => Cob(II)yrinate a,c diamide. Hydrogenobyrinate a,c diamide + Cobalt ion + ATP + H2O <=> Cob(II)yrinate a,c diamide + Orthophosphate + ADP + H+ (R05227, EC 6.6.1.2). Catalysed by cobaltochelatase CobN: cobN (CIT37_37245); cobaltochelatase CobS: cobS (CIT37_13905); cobaltochelatase CobT: cobT (CIT37_13910).

[Reaction sequence 2]
1. Cob(II)yrinate a,c diamide => Adenosyl cobyrinate a,c diamide. 2 ATP + 2 Cob(II)yrinate a,c diamide + [Reduced NADPH---hemoprotein reductase] <=> 2 Triphosphate + 2 Adenosyl cobyrinate a,c diamide + [Oxidized NADPH---hemoprotein reductase] (R12184, EC 2.5.1.17). Catalysed by cob(I)alamin adenosyltransferase: CIT37_16465; cob(I)alamin adenosyltransferase: cobO (CIT37_37260).
2. Adenosyl cobyrinate a,c diamide => Adenosyl cobyrinate hexaamide. Adenosyl cobyrinate a,c diamide + 4 L-Glutamine + 4 ATP + 4 H2O <=> Adenosyl cobyrinate hexaamide + 4 L-Glutamate + 4 Orthophosphate + 4 ADP (R05225, EC 6.3.5.10). Catalysed by adenosylcobyric acid synthase: CIT37_37265.
3. Adenosyl cobyrinate hexaamide => Adenosyl cobinamide. ATP + Adenosyl cobyrinate hexaamide + (R)-1-Aminopropan-2-ol <=> ADP + Orthophosphate + Adenosyl cobinamide (R07302, EC 6.3.1.10). Catalysed by cobalamin biosynthesis protein CobC: cobD (CIT37_37270); adenosylcobinamide-phosphate synthase: cbiB (CIT37_37275).
4. Adenosyl cobinamide => Adenosyl cobinamide phosphate. Adenosyl cobinamide + ATP <=> Adenosyl cobinamide phosphate + ADP (R05221, EC 2.7.1.156). Catalysed by adenosylcobinamide kinase / adenosylcobinamide-phosphate guanylyltransferase: cobU (CIT37_37280). Alternatively: Adenosyl cobinamide + GTP <=> Adenosyl cobinamide phosphate + GDP (R06558, EC 2.7.1.156). Catalysed by adenosylcobinamide kinase / adenosylcobinamide-phosphate guanylyltransferase: cobU.
  Alternative to steps 3-4: Adenosyl cobyrinate hexaamide => Adenosyl cobinamide phosphate. Adenosyl cobyrinate hexaamide + D-1-Aminopropan-2-ol O-phosphate + ATP <=> Adenosyl cobinamide phosphate + ADP + Orthophosphate (R06529, EC 6.3.1.10). Catalysed by cobalamin biosynthesis protein CobC: cobD; adenosylcobinamide-phosphate synthase: cbiB.
5. Adenosyl cobinamide phosphate => Adenosine-GDP-cobinamide. Adenosyl cobinamide phosphate + GTP <=> Adenosine-GDP-cobinamide + Diphosphate (R05222, EC 2.7.7.62). Catalysed by adenosylcobinamide kinase / adenosylcobinamide-phosphate guanylyltransferase: cobU.
6. New starting compound: Dimethylbenzimidazole => N1-(5-Phospho-alpha-D-ribosyl)-5,6-dimethylbenzimidazole. Nicotinate D-ribonucleotide + Dimethylbenzimidazole <=> Nicotinate + N1-(5-Phospho-alpha-D-ribosyl)-5,6-dimethylbenzimidazole + H+ (R04148, EC 2.4.2.21). Catalysed by nicotinate-nucleotide--dimethylbenzimidazole phosphoribosyltransferase: cobT (CIT37_37180).
7. N1-(5-Phospho-alpha-D-ribosyl)-5,6-dimethylbenzimidazole => alpha-Ribazole. N1-(5-Phospho-alpha-D-ribosyl)-5,6-dimethylbenzimidazole + H2O <=> alpha-Ribazole + Orthophosphate (R04594, EC 3.1.3.73). Catalysed by alpha-ribazole phosphatase: CIT37_27090, CIT37_37175.
8. Adenosine-GDP-cobinamide + alpha-Ribazole => Cobamide coenzyme. Cobamide coenzyme + GMP <=> Adenosine-GDP-cobinamide + alpha-Ribazole (R05223, EC 2.7.8.26). Catalysed by adenosylcobinamide-GDP ribazoletransferase: cobS (CIT37_37285).

[Reaction sequence 3 (genes listed for only part of it)]
1. Uroporphyrinogen III => Precorrin 2. Reaction R03194 (cysG, cobA), as in step 1 of reaction sequence 1.
2. Precorrin 2 => Sirohydrochlorin. Precorrin 2 + NAD+ <=> Sirohydrochlorin + NADH + H+ (R03947, EC 1.3.1.76). Catalysed by uroporphyrin-III C-methyltransferase / precorrin-2 dehydrogenase / sirohydrochlorin ferrochelatase: cysG.
3. Sirohydrochlorin => Cobalt-sirohydrochlorin. Reaction R05807. No gene is listed for this step.
4. Cobalt-sirohydrochlorin => Cobalt-factor III. Cobalt-sirohydrochlorin + S-Adenosyl-L-methionine <=> Cobalt-factor III + S-Adenosyl-L-homocysteine (R05808, EC 2.1.1.151). Catalysed by precorrin-2/cobalt-factor-2 C20-methyltransferase: CIT37_37230.
5. Cobalt-factor III => Cobalt-precorrin 4. S-Adenosyl-L-methionine + Cobalt-factor III + Reduced acceptor <=> S-Adenosyl-L-homocysteine + Cobalt-precorrin 4 + Acceptor (R11580, EC 2.1.1.272). Catalysed by precorrin-3B C17-methyltransferase / cobalt-factor III methyltransferase: cobJ.
6. Cobalt-precorrin 4 => Cobalt-precorrin 5A. Cobalt-precorrin 4 + S-Adenosyl-L-methionine <=> Cobalt-precorrin 5A + S-Adenosyl-L-homocysteine (R05810, EC 2.1.1.271). Catalysed by precorrin-4/cobalt-precorrin-4 C11-methyltransferase: cobM.
7. Cobalt-precorrin 5A => Cobalt-precorrin 5B. Cobalt-precorrin 5A + H2O <=> Cobalt-precorrin 5B + Acetaldehyde (R07772, EC 3.7.1.12). Catalysed by cobalt-precorrin 5A hydrolase: CIT37_37210.
8. Cobalt-precorrin 5B => Cobalt-precorrin 6. Reaction R07773. No gene is listed for this step.
9. Cobalt-precorrin 6 => Cobalt-dihydro-precorrin 6. Cobalt-precorrin 6 + NADH + H+ <=> Cobalt-dihydro-precorrin 6 + NAD+ (R05812, EC 1.3.1.106). Catalysed by precorrin-6A/cobalt-precorrin-6A reductase: CIT37_37220.
10. Cobalt-dihydro-precorrin 6 => Cobalt-precorrin 7. Cobalt-dihydro-precorrin 6 + S-Adenosyl-L-methionine <=> Cobalt-precorrin 7 + S-Adenosyl-L-homocysteine + CO2 (R07774, EC 2.1.1.196). Catalysed by precorrin-6B C5,15-methyltransferase / cobalt-precorrin-6B C5,C15-methyltransferase: cbiT.
11. Cobalt-precorrin 7 => Cobalt-precorrin 8. Cobalt-precorrin 7 + S-Adenosyl-L-methionine <=> Cobalt-precorrin 8 + S-Adenosyl-L-homocysteine (R07775, EC 2.1.1.289). Catalysed by precorrin-6B C5,15-methyltransferase / cobalt-precorrin-6B C5,C15-methyltransferase: cbiT.
12. Cobalt-precorrin 8 <=> Cobyrinate (R05814, EC 5.4.99.60). Catalysed by precorrin-8X/cobalt-precorrin-8 methylmutase: CIT37_37235.
13. Cobyrinate => Cob(II)yrinate a,c diamide. Cobyrinate + 2 L-Glutamine + 2 ATP + 2 H2O <=> Cob(II)yrinate a,c diamide + 2 L-Glutamate + 2 ADP + 2 Orthophosphate (R05815, EC 6.3.5.11). Catalysed by cobyrinic acid a,c-diamide synthase: CIT37_37200.

[Reaction sequence 4 (genes listed for only part of it)]
1. L-Glutamate => L-Glutamyl-tRNA(Glu). tRNA(Glu) + L-Glutamate + ATP <=> L-Glutamyl-tRNA(Glu) + Diphosphate + AMP (R05578, EC 6.1.1.17). Catalysed by glutamyl-tRNA synthetase: gltX (CIT37_30000).
2. L-Glutamyl-tRNA(Glu) => (S)-4-Amino-5-oxopentanoate. Reaction R04109. No gene is listed for this step.
3. (S)-4-Amino-5-oxopentanoate => 5-Aminolevulinate. 5-Aminolevulinate <=> (S)-4-Amino-5-oxopentanoate (R02272, EC 5.4.3.8). Catalysed by glutamate-1-semialdehyde 2,1-aminomutase: CIT37_21450.
4. 5-Aminolevulinate => Porphobilinogen. 2 5-Aminolevulinate <=> Porphobilinogen + 2 H2O (R00036, EC 4.2.1.24). Catalysed by porphobilinogen synthase: hemB (CIT37_28945).
5. Porphobilinogen => Hydroxymethylbilane. 4 Porphobilinogen + H2O <=> Hydroxymethylbilane + 4 Ammonia (R00084, EC 2.5.1.61). Catalysed by hydroxymethylbilane synthase: hemC (CIT37_00645).
6. Hydroxymethylbilane => Uroporphyrinogen III. Hydroxymethylbilane <=> Uroporphyrinogen III + H2O (R03165, EC 4.2.1.75). Catalysed by uroporphyrinogen-III synthase: CIT37_24510, CIT37_11585.
7. Uroporphyrinogen III => Coproporphyrinogen III. Uroporphyrinogen III <=> Coproporphyrinogen III + 4 CO2 (R03197, EC 4.1.1.37). Catalysed by uroporphyrinogen decarboxylase: hemE (CIT37_00640).
8. Coproporphyrinogen III => Protoporphyrinogen IX. Coproporphyrinogen III + Oxygen <=> Protoporphyrinogen IX + 2 CO2 + 2 H2O (R03220, EC 1.3.3.3). Catalysed by coproporphyrinogen III oxidase: hemF (CIT37_00215). Alternatively: Coproporphyrinogen III + 2 S-Adenosyl-L-methionine <=> Protoporphyrinogen IX + 2 CO2 + 2 L-Methionine + 2 5'-Deoxyadenosine (R06895, EC 1.3.98.3). Catalysed by oxygen-independent coproporphyrinogen III oxidase: hemN (CIT37_19745), hemN (CIT37_02990).
9. Protoporphyrinogen IX => Protoporphyrin. Protoporphyrinogen IX + 3 Acceptor <=> Protoporphyrin + 3 Reduced acceptor (R12605, EC 1.3.99.-). Catalysed by protoporphyrinogen IX oxidase: hemJ (CIT37_11235).
10. Protoporphyrin => Heme. Protoporphyrin + Fe2+ <=> Heme + 2 H+ (R00310, EC 4.98.1.1). Catalysed by protoporphyrin/coproporphyrin ferrochelatase: hemH (CIT37_16965).

[Further reactions]
  Coproporphyrin III => Fe-coproporphyrin III. Fe-coproporphyrin III + 2 H+ <=> Coproporphyrin III + Fe2+ (R11329, EC 4.99.1.9). Catalysed by protoporphyrin/coproporphyrin ferrochelatase: hemH.
  Glycine => 5-Aminolevulinate. Succinyl-CoA + Glycine <=> 5-Aminolevulinate + CoA + CO2 (R00830, EC 2.3.1.37). Catalysed by 5-aminolevulinate synthase: hemA (CIT37_16115).
  Sirohydrochlorin => Siroheme. Siroheme + 2 H+ <=> Fe2+ + Sirohydrochlorin (R02864, EC 4.99.1.4). Catalysed by uroporphyrin-III C-methyltransferase / precorrin-2 dehydrogenase / sirohydrochlorin ferrochelatase: cysG.
  Cob(II)yrinate a,c diamide => Cob(I)yrinate a,c diamide. 2 Cob(II)yrinate a,c diamide + Reduced FMN <=> 2 Cob(I)yrinate a,c diamide + FMN + 2 H+ (R05218, EC 1.16.8.-). Catalysed by cob(II)yrinic acid a,c-diamide reductase: CIT37_18650.
  Cob(I)yrinate a,c diamide => Adenosyl cobyrinate a,c diamide. Cob(I)yrinate a,c diamide + ATP <=> Adenosyl cobyrinate a,c diamide + Triphosphate (R05220, EC 2.5.1.17). Catalysed by cob(I)alamin adenosyltransferase: CIT37_16465; cob(I)alamin adenosyltransferase: cobO.
  Uroporphyrinogen I => Coproporphyrinogen I. Uroporphyrinogen I <=> Coproporphyrinogen I + 4 CO2 (R04972, EC 4.1.1.37). Catalysed by uroporphyrinogen decarboxylase: hemE.
  Fe2+ => Fe3+. Oxygen + 4 Fe2+ + 4 H+ <=> 4 Fe3+ + 2 H2O (R00078, EC 1.16.3.1). Catalysed by bacterioferritin: bfr (CIT37_21215).
  Heme => Heme O. Heme + H2O + trans,trans-Farnesyl diphosphate <=> Heme O + Diphosphate (R07411, EC 2.5.1.141). Catalysed by heme o synthase: CIT37_15960.
  Heme O => Heme A. Heme O + H2O + 2 Acceptor <=> Heme A + 2 Reduced acceptor (R07412, EC 1.17.99.9). Catalysed by heme a synthase: CIT37_29305.
  Heme => Biliverdin-IX-delta + Fe2+. Heme + 3 Reduced acceptor + 3 Oxygen <=> Biliverdin-IX-delta + CO + Fe2+ + 3 Acceptor + 3 H2O (R11816, EC 1.14.99.58). Catalysed by heme oxygenase (biliverdin-IX-beta and delta-forming): CIT37_15810.
  Heme => Biliverdin-IX-beta + Fe2+. Heme + 3 Reduced acceptor + 3 Oxygen <=> Biliverdin-IX-beta + CO + Fe2+ + 3 Acceptor + 3 H2O (R11817, EC 1.14.99.58). Catalysed by heme oxygenase (biliverdin-IX-beta and delta-forming): CIT37_15810.
  Cob(I)alamin => Cobamide coenzyme. ATP + Cob(I)alamin <=> Triphosphate + Cobamide coenzyme (R01492, EC 2.5.1.17). Catalysed by cob(I)alamin adenosyltransferase: CIT37_16465; cob(I)alamin adenosyltransferase: cobO.
  Cobinamide => Adenosyl cobinamide. ATP + Cobinamide <=> Triphosphate + Adenosyl cobinamide (R07268, EC 2.5.1.17). Catalysed by cob(I)alamin adenosyltransferase: CIT37_16465; cob(I)alamin adenosyltransferase: cobO.

[Compounds on the reference map, across all species]
L-Glutamate; Heme; Glycine; L-Threonine; Cobamide coenzyme; 5-Aminolevulinate; Bilirubin; Biliverdin; Cytochrome c; Cob(II)alamin; Siroheme; Cob(I)alamin; Porphobilinogen; Aquacob(III)alamin; Hydroxymethylbilane; Uroporphyrinogen III; Protoporphyrinogen IX; Hemoglobin; Chlorophyllide; Protoporphyrin; Precorrin 2; Uroporphyrin III; 4,5-Dioxopentanoate; Cyanocobalamin; Protochlorophyllide; L-Glutamyl-tRNA(Glu); Transferrin[Fe(II)]2; Dimethylbenzimidazole; Transferrin[Fe(III)]2; (R)-1-Aminopropan-2-ol; Coproporphyrinogen III; Aminoimidazole ribotide; Magnesium protoporphyrin; (S)-4-Amino-5-oxopentanoate; D-1-Aminopropan-2-ol O-phosphate; Magnesium protoporphyrin monomethyl ester; N1-(5-Phospho-alpha-D-ribosyl)-5,6-dimethylbenzimidazole; Chlorophyll a; Chlorophyll b; Uroporphyrinogen I; Uroporphyrin I; Coproporphyrinogen I; Coproporphyrin I; Coproporphyrin III; Precorrin 3A; Cobyrinate; Cobinamide; alpha-Ribazole; Coenzyme F430; Sirohydrochlorin; Apoferritin; Apotransferrin; Oxyhemoglobin; Myoglobin; Cytochrome a; Catalase; Peroxidase; (3Z)-Phycocyanobilin; Bilirubin beta-diglucuronide; L-Urobilinogen; I-Urobilinogen; D-Urobilinogen; L-Urobilin; Urobilin; D-Urobilin; Pheophytin a; Bacteriopheophytin; (3Z)-Phycoerythrobilin; (3Z)-Phytochromobilin; Precorrin 6Y; Precorrin 6X; Hydrogenobyrinate; Precorrin 3B; Precorrin 4; Precorrin 8X; Precorrin 5; Hydrogenobyrinate a,c diamide; Cob(II)yrinate a,c diamide; Cob(I)yrinate a,c diamide; Adenosyl cobyrinate a,c diamide; Adenosyl cobyrinate hexaamide; Adenosyl cobinamide; Adenosyl cobinamide phosphate; Adenosine-GDP-cobinamide; Bacteriochlorophyll a; Bacteriochlorophyll b; Cobalt-sirohydrochlorin; Cobalt-precorrin 4; Cobalt-precorrin 6; Cobalt-dihydro-precorrin 6; Cobalt-precorrin 8; 15,16-Dihydrobiliverdin; 13(1)-Hydroxy-magnesium-protoporphyrin IX 13-monomethyl ester; 13(1)-Oxo-magnesium-protoporphyrin IX 13-monomethyl ester; Divinylprotochlorophyllide; Divinyl chlorophyllide a; Divinylchlorophyll a; Zn-Bacteriochlorophyll a; L-Threonine O-3-phosphate; Fe2+; Fe3+; Heme A; Heme O; Cobalt-precorrin 5A; Cobalt-precorrin 5B; Cobalt-precorrin 7; 7(1)-Hydroxychlorophyllide a; Chlorophyllide b; Cobalt-factor III; Pheophorbide a; Red chlorophyll catabolite; Pyropheophorbide a; Primary fluorescent chlorophyll catabolite; 7(1)-Hydroxychlorophyll a; 3-Vinylbacteriochlorophyllide a; 3-Hydroxyethylbacteriochlorophyllide a; 3-Hydroxyethylchlorophyllide a; Bacteriochlorophyllide a; Bacteriochlorophyllide b; 8-Ethyl-12-methyl-3-vinylbacteriochlorophyllide d; Bacteriochlorophyllide d; Bacteriochlorophyllide c; Bacteriochlorophyll d; Bacteriochlorophyll c; Ferritin; 5-Oxo-delta-bilirubin; Geranylgeranyl bacteriochlorophyllide a; Fe-coproporphyrin III; 8,12-Diethyl-3-vinylbacteriochlorophyllide d; 12-Ethyl-8-propyl-3-vinylbacteriochlorophyllide d; 12-Ethyl-8-isobutyl-3-vinylbacteriochlorophyllide d; 8-Ethyl-12-methylbacteriochlorophyllide d; 8,12-Diethylbacteriochlorophyllide d; 12-Ethyl-8-propylbacteriochlorophyllide d; 12-Ethyl-8-isobutylbacteriochlorophyllide d; Geranylgeranyl bacteriochlorophyllide b; Nickel-sirohydrochlorin; Nickel-sirohydrochlorin a,c-diamide; 15,17(3)-Seco-F430-17(3)-acid; Bacteriochlorophyllide e; Biliverdin-IX-delta; Biliverdin-IX-beta; 5-Hydroxybenzimidazole; 12,18-Didecarboxysiroheme; Dihydro-heme d1; Heme d1; 5-Methoxybenzimidazole; 5-Methoxy-6-methylbenzimidazole

This pathway is Porphyrin metabolism - Bradyrhizobium ottawaense.
KEGG pathway bot00860
Class: Metabolism > Metabolism of cofactors and vitamins

Porphyrins are a group of chemical compounds with the backbone ring structure consisting of four linked pyrrole units. Metal complexes of porphyrins, as well as those of corrinoids with the one-carbon shorter ring structure, play important biological roles. They include iron-containing heme, magnesium-containing chlorophyll, nickel-containing coenzyme F430 and cobalt-containing cobamide (such as vitamin B12 coenzyme) as shown in this map.

[Modules complete in this genome]
  Cobalamin biosynthesis, cobyrinate a,c-diamide => cobalamin (M00122)
  Cobalamin biosynthesis, aerobic, uroporphyrinogen III => precorrin 2 => cobyrinate a,c-diamide (M00925)

[Related pathways]
  Purine metabolism; Alanine, aspartate and glutamate metabolism; Glycine, serine and threonine metabolism; Riboflavin metabolism
